Malonyl-CoA biosynthesis in Methylobacterium nonmethylotrophicum

Class: Lipid metabolism. Proteins placed by automatic annotation (unreviewed entries).

Sub-pathway: malonyl-CoA from acetyl-CoA
Step 1 of 1: biotin carboxylase (EC 6.3.4.14). Genes: accC (EU555_10870, A0A4Z0NTW1), accC (EU555_11790, A0A4Z0NUA3)
  N(6)-biotinyl-L-lysyl-[protein] + hydrogencarbonate + ATP = N(6)-carboxybiotinyl-L-lysyl-[protein] + ADP + phosphate + H(+) [RHEA:13501]
Step 1 of 1: acetyl-CoA carboxytransferase (EC 2.1.3.15). Genes: accA (EU555_24195, A0A4Z0NKJ5)
  N(6)-carboxybiotinyl-L-lysyl-[protein] + acetyl-CoA = N(6)-biotinyl-L-lysyl-[protein] + malonyl-CoA [RHEA:54728]
